Organism: Spirodela polyrhiza
Source: MapMan bin assignment (MapMan store resource 545)

Genes assigned to this bin (1):
- spipo24g0012400

MapMan bin: Cell wall organisation > cell wall proteins > hydroxyproline-rich glycoprotein activities > extensin activities > extensin glycosylation > alpha-1,3-arabinofuranosyltransferase (ExAD)
Identifier: 21.4.1.3.3.5
Parent bin: Cell wall organisation > cell wall proteins > hydroxyproline-rich glycoprotein activities > extensin activities > extensin glycosylation
